Organism: Populus trichocarpa
Source: MapMan bin assignment (PLAZA 5.0)

Genes assigned to this bin (3):
- LOC18105627 (dolichyl-diphosphooligosaccharide--protein glycosyltransferase subunit STT3B)
- LOC7454040 (dolichyl-diphosphooligosaccharide--protein glycosyltransferase subunit STT3B)
- LOC7461551 (dolichyl-diphosphooligosaccharide--protein glycosyltransferase subunit STT3A)

MapMan bin: Protein modification > glycosylation > N-linked glycosylation > oligosaccharyl transferase (OST) complex > component STT3
Identifier: 18.1.1.5.7
Parent bin: Protein modification > glycosylation > N-linked glycosylation > oligosaccharyl transferase (OST) complex
